Organism: Streptomyces regalis. Proteins placed by automatic annotation (unreviewed entries).

Sub-pathway: NH(3) and pyruvate from L-alanine
Step 1 of 1: alanine dehydrogenase (EC 1.4.1.1). Genes: ADL12_43920 (A0A117MK48)
  L-alanine + NAD(+) + H2O = pyruvate + NH4(+) + NADH + H(+) [RHEA:18405]

Pathway: L-alanine degradation via dehydrogenase pathway (amino-acid degradation) in Streptomyces regalis.
